Factors involved in megakaryocyte development and platelet production

Organism: Schizosaccharomyces pombe
Source: Reactome R-SPO-983231

Inferred computationally, by protein orthology, from the curated human pathway; names of forms and residue numbers follow that pathway's proteins.

Parent pathway: Hemostasis
Child pathways:
- Kinesins

PMID: 14702636, 10613901, 17934486, 16322778, 16118320, 12871295, 16856888, 17635743, 15665109, 15354260

Steps:

Step 1. Dual-specific AKAPs bind type I and II PKA regulatory subunits
Inputs: rax1 + PKA tetramer
Outputs: Dual-specific AKAPs:PKA tetramer
Takes place in: cytosol
Where:
  PKA tetramer = complex of 2 PRKACA (pka1), 2 PKA regulatory subunit
  PKA regulatory subunit = any of PRKAR2A (cgs1), PRKAR2B (cgs1)
  Dual-specific AKAPs:PKA tetramer = complex of rax1, PKA tetramer
PMID: 15488188, 9326583, 9065479, 11788480

Members (sub-pathways included) (4): cgs1, cut7, pka1, rax1